DTDP-L-rhamnose biosynthesis in Streptococcus canis

Class: Carbohydrate biosynthesis. Proteins placed by automatic annotation (unreviewed entries).

Other members. Genes: rmlD (FMV2238Y02_14980, A0A3P5Y734)
